A KEGG organism pathway
Organism: Thermosediminibacter oceani (Prokaryotes > Bacteria > Clostridia > Thermosediminibacter)
Derived from the reference map by orthology, which does not show that the pathway is active here.

Reaction sequence 1 (genes listed for only part of it):
1) Pyruvate + Thiamin diphosphate => 2-(alpha-Hydroxyethyl)thiamine diphosphate. Reaction R00014. No gene is listed for this step.
2) 2-(alpha-Hydroxyethyl)thiamine diphosphate + Enzyme N6-(lipoyl)lysine => [Dihydrolipoyllysine-residue acetyltransferase] S-acetyldihydrolipoyllysine + Thiamin diphosphate. Reaction R03270. No gene is listed for this step.
3) [Dihydrolipoyllysine-residue acetyltransferase] S-acetyldihydrolipoyllysine <=> Acetyl-CoA + Enzyme N6-(dihydrolipoyl)lysine. Acetyl-CoA + Enzyme N6-(dihydrolipoyl)lysine <=> CoA + [Dihydrolipoyllysine-residue acetyltransferase] S-acetyldihydrolipoyllysine (R02569, EC 2.3.1.12). Catalysed by pyruvate dehydrogenase E2 component (dihydrolipoyllysine-residue acetyltransferase): Toce_1430, Toce_2028.
- Alternative to steps 1-3: Pyruvate => Acetyl-CoA. Pyruvate + CoA + NAD+ <=> Acetyl-CoA + CO2 + NADH + H+ (R00209, EC 1.2.1.104). Catalysed by dihydrolipoyl dehydrogenase: Toce_0808, Toce_1429, Toce_2027; pyruvate dehydrogenase E2 component (dihydrolipoyllysine-residue acetyltransferase): Toce_1430, Toce_2028. Alternatively: 2 Reduced ferredoxin + Acetyl-CoA + CO2 + 2 H+ <=> 2 Oxidized ferredoxin + Pyruvate + CoA (R01196, EC 1.2.7.1, 1.2.7.11). Catalysed by pyruvate ferredoxin oxidoreductase alpha subunit: Toce_2139; pyruvate ferredoxin oxidoreductase beta subunit: Toce_2138; pyruvate ferredoxin oxidoreductase delta subunit: Toce_2140; pyruvate ferredoxin oxidoreductase gamma subunit: Toce_2141; 2-oxoglutarate/2-oxoacid ferredoxin oxidoreductase subunit alpha: Toce_0834, Toce_1204; 2-oxoglutarate/2-oxoacid ferredoxin oxidoreductase subunit beta: Toce_0835, Toce_1203.
4) Enzyme N6-(dihydrolipoyl)lysine <=> Enzyme N6-(lipoyl)lysine. Enzyme N6-(dihydrolipoyl)lysine + NAD+ <=> Enzyme N6-(lipoyl)lysine + NADH + H+ (R07618, EC 1.8.1.4). Catalysed by dihydrolipoyl dehydrogenase: Toce_0808, Toce_1429, Toce_2027.

Reaction sequence 2 (genes listed for only part of it):
1) 2-Oxoglutarate + Enzyme N6-(lipoyl)lysine => [Dihydrolipoyllysine-residue succinyltransferase] S-succinyldihydrolipoyllysine. Reaction R00621 then R03316 or R01700. No gene is listed for this step.
2) [Dihydrolipoyllysine-residue succinyltransferase] S-succinyldihydrolipoyllysine <=> Succinyl-CoA + Enzyme N6-(dihydrolipoyl)lysine. Reaction R02570. No gene is listed for this step.
3) Enzyme N6-(dihydrolipoyl)lysine <=> Enzyme N6-(lipoyl)lysine. Reaction R07618 (Toce_0808, Toce_1429, Toce_2027), as in step 4 of reaction sequence 1.
- Alternative to steps 1-2: 2-Oxoglutarate <=> Succinyl-CoA. 2 Reduced ferredoxin + Succinyl-CoA + CO2 + 2 H+ <=> 2 Oxidized ferredoxin + 2-Oxoglutarate + CoA (R01197, EC 1.2.7.11, 1.2.7.3). Catalysed by 2-oxoglutarate/2-oxoacid ferredoxin oxidoreductase subunit alpha: Toce_0834, Toce_1204; 2-oxoglutarate/2-oxoacid ferredoxin oxidoreductase subunit beta: Toce_0835, Toce_1203; 2-oxoglutarate ferredoxin oxidoreductase subunit delta: Toce_0833, Toce_1205; 2-oxoglutarate ferredoxin oxidoreductase subunit gamma: Toce_0836, Toce_1202.
4) Succinyl-CoA <=> Succinate. Succinyl-CoA + Acetate <=> Acetyl-CoA + Succinate (R10343, EC 2.8.3.18). Catalysed by succinyl-CoA:acetate CoA-transferase: Toce_1836.
5) Succinate <=> Fumarate. Reaction R02164. No gene is listed for this step.
6) Fumarate <=> (S)-Malate. (S)-Malate <=> Fumarate + H2O (R01082, EC 4.2.1.2). Catalysed by fumarate hydratase subunit alpha: Toce_1826; fumarate hydratase subunit beta: Toce_1825.
7) (S)-Malate => Oxaloacetate. Reaction R00342 or R00361. No gene is listed for this step.

Further reactions:
- Oxaloacetate => Phosphoenolpyruvate. ATP + Oxaloacetate <=> ADP + Phosphoenolpyruvate + CO2 (R00341, EC 4.1.1.49). Catalysed by phosphoenolpyruvate carboxykinase (ATP): Toce_0101.

Compounds on the reference map, across all species:
Pyruvate; Acetyl-CoA; 2-Oxoglutarate; Oxaloacetate; Succinate; Thiamin diphosphate; Phosphoenolpyruvate; Succinyl-CoA; Fumarate; (S)-Malate; Citrate; Isocitrate; cis-Aconitate; 2-(alpha-Hydroxyethyl)thiamine diphosphate; Oxalosuccinate; 3-Carboxy-1-hydroxypropyl-ThPP; Enzyme N6-(lipoyl)lysine; Enzyme N6-(dihydrolipoyl)lysine; [Dihydrolipoyllysine-residue succinyltransferase] S-succinyldihydrolipoyllysine; [Dihydrolipoyllysine-residue acetyltransferase] S-acetyldihydrolipoyllysine

This pathway is Citrate cycle (TCA cycle) - Thermosediminibacter oceani.
KEGG pathway toc00020
Class: Metabolism > Carbohydrate metabolism

The citrate cycle (TCA cycle, Krebs cycle) is an important aerobic pathway for the final steps of the oxidation of carbohydrates and fatty acids. The cycle starts with acetyl-CoA, the activated form of acetate, derived from glycolysis and pyruvate oxidation for carbohydrates and from beta oxidation of fatty acids. The two-carbon acetyl group in acetyl-CoA is transferred to the four-carbon compound of oxaloacetate to form the six-carbon compound of citrate. In a series of reactions two carbons in citrate are oxidized to CO2 and the reaction pathway supplies NADH for use in the oxidative phosphorylation and other metabolic processes. The pathway also supplies important precursor metabolites including 2-oxoglutarate. At the end of the cycle the remaining four-carbon part is transformed back to oxaloacetate. According to the genome sequence data, many organisms seem to lack genes for the full cycle, but contain genes for specific segments.

Modules complete in this genome:
- Gluconeogenesis, oxaloacetate => fructose-6P (M00003)
- Pyruvate oxidation, pyruvate => acetyl-CoA (M00307)

Related pathways:
- Glycolysis / Gluconeogenesis; Fatty acid biosynthesis; Oxidative phosphorylation; Arginine biosynthesis; Alanine, aspartate and glutamate metabolism; Valine, leucine and isoleucine degradation; Tyrosine metabolism; D-Amino acid metabolism; Glyoxylate and dicarboxylate metabolism
